Propanoate degradation in Corynebacterium pseudotuberculosis C231

Class: Organic acid metabolism. Proteins placed by automatic annotation (unreviewed entries).

Member: aconitate hydratase (EC 4.2.1.3); 2-methylisocitrate dehydratase (EC 4.2.1.99). Genes: acnA (CPC231_05440, D9QAH4)
  citrate = D-threo-isocitrate [RHEA:10336]
  (2S,3R)-3-hydroxybutane-1,2,3-tricarboxylate = 2-methyl-cis-aconitate + H2O [RHEA:17941]
Member: 2-methylisocitrate dehydratase (EC 4.2.1.99). Genes: leuC (CPC231_04580, D9QA12)
  (2S,3R)-3-hydroxybutane-1,2,3-tricarboxylate = 2-methyl-cis-aconitate + H2O [RHEA:17941]
